MapMan bin: Protein modification > glycosylation > N-linked glycosylation > oligosaccharyl transferase (OST) complex > component OST2
Species: Triticum turgidum
Database: MapMan bin assignment (PLAZA 5.0)
Identifier: 18.1.1.5.2
Parent bin: Protein modification > glycosylation > N-linked glycosylation > oligosaccharyl transferase (OST) complex

Genes assigned to this bin (4):
TRITD7Bv1G196300, TRITD7Bv1G196340, TRITD7Av1G007360, TRITD7Av1G248120
